Organism: Solanum tuberosum
Source: MapMan bin assignment (Mercator4 v7, UniTato)

Genes assigned to this bin (2):
- Soltu.DM.02G002080
- Soltu.DM.07G004700

MapMan bin: Vesicle trafficking > vesicle tethering > activation of RAB-GTPase activities > Rab GTPase-activating protein
Identifier: 22.7.2.3
Parent bin: Vesicle trafficking > vesicle tethering > activation of RAB-GTPase activities
